Organism: Mycobacterium liflandii 128FXT. Proteins placed by automatic annotation (unreviewed entries).

Sub-pathway: L-glutamate 5-semialdehyde from L-glutamate
Step 1 of 2: glutamate 5-kinase (EC 2.7.2.11). Genes: proB (MULP_04022, L7VAZ3)
  L-glutamate + ATP = L-glutamyl 5-phosphate + ADP [RHEA:14877]
Step 2 of 2: glutamate-5-semialdehyde dehydrogenase (EC 1.2.1.41). Genes: proA (MULP_04005, L7VDU5)
  L-glutamate 5-semialdehyde + phosphate + NADP(+) = L-glutamyl 5-phosphate + NADPH + H(+) [RHEA:19541]

Sub-pathway: L-proline from L-glutamate 5-semialdehyde
Step 1 of 1: pyrroline-5-carboxylate reductase (EC 1.5.1.2). Genes: proC (MULP_00847, L7V658)
  L-proline + NAD(+) = (S)-1-pyrroline-5-carboxylate + NADH + 2 H(+) [RHEA:14105]
  L-proline + NADP(+) = (S)-1-pyrroline-5-carboxylate + NADPH + 2 H(+) [RHEA:14109]

Not placed at a step:
Other members. Genes: rocD (MULP_03865, L7VDI8)

Pathway: L-proline biosynthesis (amino-acid biosynthesis) in Mycobacterium liflandii 128FXT.
